Organism: Aquilegia oxysepala
Source: MapMan bin assignment (PLAZA 5.0)

Genes assigned to this bin (2):
- Aqoxy5G00907
- Aqoxy5G03728

MapMan bin: Cell wall organisation > cellulose > cellulose-hemicellulose network assembly > regulatory protein (CTL)
Identifier: 21.1.2.1
Parent bin: Cell wall organisation > cellulose > cellulose-hemicellulose network assembly
